Sphingolipid metabolism - Hydrogenovibrio crunogenus
KEGG pathway tcx00600
Organism: Hydrogenovibrio crunogenus (Prokaryotes > Bacteria > other Gammaproteobacteria > Hydrogenovibrio)
Derived from the reference map by orthology, which does not show that the pathway is active here.
Only part of this genome's gene assignments is listed here.
Class: Metabolism > Lipid metabolism

## Reactions
GM4 => Galactosylceramide. Galactosylceramide + N-Acetylneuraminate <=> GM4 + H2O (R04018, EC 3.2.1.18). Catalysed by sialidase-1: Tcr_1324.
GM3 => Lactosylceramide. Lactosylceramide + N-Acetylneuraminate <=> GM3 + H2O (R03491, EC 3.2.1.18). Catalysed by sialidase-1: Tcr_1324.
